S-adenosylmethioninamine biosynthesis in Massariosphaeria phaeospora

Class: Amine and polyamine biosynthesis. Proteins placed by automatic annotation (unreviewed entries).

Other members. Genes: BDV95DRAFT_607564 (A0A7C8I5F5)
